Malonyl-CoA biosynthesis in Ascochyta lentis

Class: Lipid metabolism. Proteins placed by automatic annotation (unreviewed entries).

Sub-pathway: malonyl-CoA from acetyl-CoA
Step 1 of 1: biotin carboxylase (EC 6.3.4.14); acetyl-CoA carboxylase (EC 6.4.1.2). Genes: EKO04_001020 (A0A8H7JEH5)
  N(6)-biotinyl-L-lysyl-[protein] + hydrogencarbonate + ATP = N(6)-carboxybiotinyl-L-lysyl-[protein] + ADP + phosphate + H(+) [RHEA:13501]
  hydrogencarbonate + acetyl-CoA + ATP = malonyl-CoA + ADP + phosphate + H(+) [RHEA:11308]
